Organism: Triticum turgidum
Source: MapMan bin assignment (PLAZA 5.0)

Chaperone (6):
TRITD4Av1G211810, TRITD5Av1G171970, TRITD5Bv1G162980, TRITD5Bv1G248660, TRITD7Av1G109950, TRITD7Bv1G081030

MapMan bin: Protein translocation > chloroplast > outer envelope insertion system
Identifier: 23.1.1
Parent bin: Protein translocation > chloroplast
Child terms with annotated genes: Protein translocation > chloroplast > outer envelope insertion system > chaperone (AKR2) (6)
